A KEGG organism pathway
Organism: Ruminococcus bovis (Prokaryotes > Bacteria > Clostridia > Ruminococcus)
The steps and any description are KEGG's general ones. This genome's genes are matched to them by orthology.

Reaction sequence 1 (genes listed for only part of it)
Step 1: Pyruvate => (R)-2-Methylmalate. Reaction R07399. No gene is listed for this step.
Step 2: (R)-2-Methylmalate <=> 2-Methylmaleate. (R)-2-Methylmalate <=> 2-Methylmaleate + H2O (R03896, EC 4.2.1.35). Catalysed by 3-isopropylmalate/(R)-2-methylmalate dehydratase large subunit: leuC (E5Z56_04420); 3-isopropylmalate/(R)-2-methylmalate dehydratase small subunit: leuD (E5Z56_04415).
Step 3: 2-Methylmaleate <=> D-erythro-3-Methylmalate. 2-Methylmaleate + H2O <=> D-erythro-3-Methylmalate (R03898, EC 4.2.1.35). Catalysed by 3-isopropylmalate/(R)-2-methylmalate dehydratase large subunit: leuC; 3-isopropylmalate/(R)-2-methylmalate dehydratase small subunit: leuD.
Step 4: D-erythro-3-Methylmalate <=> 2-Oxobutanoate. 2-Oxobutanoate + CO2 + NADH + H+ <=> D-erythro-3-Methylmalate + NAD+ (R00994, EC 1.1.1.85). Catalysed by 3-isopropylmalate dehydrogenase: leuB (E5Z56_11395).

Further reactions
  Pyruvate => (S)-2-Acetolactate. (S)-2-Acetolactate + CO2 <=> 2 Pyruvate (R00226, EC 2.2.1.6). Catalysed by acetolactate synthase I/II/III large subunit: ilvB (E5Z56_05035), ilvB (E5Z56_00730), E5Z56_02520; acetolactate synthase I/III small subunit: ilvN (E5Z56_00725).

Name of this pathway: C5-Branched dibasic acid metabolism - Ruminococcus bovis
KEGG pathway ruj00660
Class: Metabolism > Carbohydrate metabolism
